Photosystem I in Moorena producens PAL-8-15-08-1

Genome GCF_001767235.1 (Cyanobacteriota); 16 of 17 orthologous groups present.

- PsaA, Photosystem I reaction center subunit A1, PsaA (COG5701): BJP34_RS09770 (WP_070392185.1, 740 aa)
- PsaB, Photosystem I reaction center subunit A2, PsaB (COG5702): BJP34_RS09775 (WP_070392186.1, 738 aa)
- PsaC, Photosystem I reaction center iron-sulfur center subunit VII, PsaC (COG5703): BJP34_RS09370 (WP_006616272.1, 81 aa)
- PsaD, Photosystem I reaction center subunit II, PsaD (COG5704): BJP34_RS16995 (WP_070393367.1, 141 aa)
- PsaE, Photosystem I reaction center subunit IV, PsaE (COG5705): BJP34_RS06025 (WP_070391558.1, 71 aa)
- PsaF, Photosystem I reaction center subunit III, PsaF (COG5706): BJP34_RS21335 (WP_070394081.1, 164 aa)
- PsaI, Photosystem I reaction center subunit VIII, PsaI (COG5707): BJP34_RS37035 (WP_083305222.1, 39 aa)
- PsaJ, Photosystem I reaction center subunit IX, PsaJ (COG5708): BJP34_RS21330 (WP_070394080.1, 41 aa)
- PsaK, Photosystem I reaction center subunit X, PsaK (COG5709): BJP34_RS15860 (WP_070393172.1, 89 aa), BJP34_RS35310 (WP_044492231.1, 91 aa)
- PsaL, Photosystem I reaction center subunit XI, PsaL (COG5710): BJP34_RS16965 (WP_198954299.1, 161 aa)
- PsaM, Photosystem I reaction center subunit XII, PsaM (COG5711): BJP34_RS18920 (WP_070393681.1, 31 aa)
- Ycf4, Photosystem I assembly protein Ycf4 (COG5712): BJP34_RS06540 (WP_070391643.1, 188 aa)
- Ycf3, Photosystem I assembly protein Ycf3, contains TPR repeats (COG5713): BJP34_RS14895 (WP_070393015.1, 173 aa), BJP34_RS20195 (WP_070393893.1, 956 aa), BJP34_RS24785 (WP_229424014.1, 1773 aa), BJP34_RS46000 (WP_070392686.1, 1409 aa), BJP34_RS47130 (WP_070391753.1, 202 aa)
- Ycf37, Photosystem I assembly protein Ycf37, contains TPR repeats (COG5714): BJP34_RS05300 (WP_070391444.1, 1419 aa), BJP34_RS20380 (WP_070393925.1, 286 aa), BJP34_RS23025 (WP_083305311.1, 575 aa), BJP34_RS27050 (WP_070395015.1, 719 aa), BJP34_RS34195 (WP_070396182.1, 175 aa), BJP34_RS37125 (WP_229423922.1, 1700 aa)
- Ycf33, Photosystem I auxiliary component Ycf33, involved in cyclic electron transport (COG5715): BJP34_RS37765 (WP_083305414.1, 67 aa)
- LHCA5, Photosystem I light harvesting complex protein, LHCA5/LHCA6/HLI5/Ycf17 family (COG5743): BJP34_RS02500 (WP_070390973.1, 50 aa), BJP34_RS07095 (WP_070391741.1, 62 aa), BJP34_RS21310 (WP_070394076.1, 48 aa), BJP34_RS31450 (WP_070395738.1, 387 aa), BJP34_RS45560 (WP_168166507.1, 56 aa)
Not found in this genome: PsaX (COG5745)
